Organism: Corynebacterium haematomassiliense. Proteins placed by automatic annotation (unreviewed entries).

Member: coproporphyrinogen III oxidase (coproporphyrin-forming) (EC 1.3.3.15). Genes: H0193_09475 (A0A7W2I4E4)
  coproporphyrinogen III + 3 O2 = coproporphyrin III + 3 H2O2 [RHEA:43436]
Member: coproporphyrin ferrochelatase (EC 4.99.1.9). Genes: cpfC (H0193_02730, A0A7W2I355)
  Fe-coproporphyrin III + 2 H(+) = coproporphyrin III + Fe(2+) [RHEA:49572]

Pathway: protoheme biosynthesis (porphyrin-containing compound metabolism) in Corynebacterium haematomassiliense.
